# Cell cycle organisation > cell cycle control > cyclin-dependent regulation > cyclin-dependent protein kinase complex > catalytic component CDKF

Organism: Oryza sativa ssp. japonica
Source: MapMan bin assignment (PLAZA 5.0)

Genes assigned to this bin (1):
- LOC4340934 (cyclin-dependent kinase F-1-like)

Identifier: 13.1.1.2.6
Parent bin: Cell cycle organisation > cell cycle control > cyclin-dependent regulation > cyclin-dependent protein kinase complex
